Organism: Eucalyptus grandis
Source: MapMan bin assignment (PLAZA 5.0)

Genes assigned to this bin (1):
- LOC104441316 (DNA replication ATP-dependent helicase/nuclease JHS1)

MapMan bin: Cell cycle organisation > DNA replication > maturation > auxiliary factor (JHS1/DNA2)
Identifier: 13.2.4.4
Parent bin: Cell cycle organisation > DNA replication > maturation
